Path2Models BMID000000141184: Reactions with no subsystem (part 4 of 6)
Organism: Hyphomicrobium sp. (strain MC1)
788 reactions and 612 genes.

384. 2-oxoglutarate:oxygen oxidoreductase (decarboxylating, ethylene-forming) (MNXR9562_i), EC 1.13.12.19
   2 H(+) + 2-oxoglutarate + dioxygen <-> 3 CO(2) + H2O + ethene  (intracellular)
   KEGG R09784

385. MNXR9564_i, EC 1.14.11.34
   H(+) + N(omega)-hydroxyarginine + CO(2) + succinate(2-) <-> 2-oxoglutarate + dioxygen + L-argininium(1+)  (intracellular)

386. MNXR61480_i, EC 1.2.7.3
   CO(2) + 2 reduced ferredoxin + succinyl-CoA <-> CoA + 2 oxidized ferredoxin + 2-oxoglutarate  (intracellular)

387. MNXR19607_i, EC 1.2.4.2
   2 H(+) + a [2-oxoglutarate dehydrogenase E2 protein] N6-lipoyl-L-lysine + 2-oxoglutarate <-> a [2-oxoglutarate dehydrogenase E2 protein] N6-S-succinyldihydrolipoyl-L-lysine + CO(2)  (intracellular)
   Genes: MetaCyc_GJ7O_4538_MONOMER

388. MNXR63852_i, EC 2.3.1.61
   H(+) + a [2-oxoglutarate dehydrogenase E2 protein] N6-dihydrolipoyl-L-lysine + succinyl-CoA <-> CoA + a [2-oxoglutarate dehydrogenase E2 protein] N6-S-succinyldihydrolipoyl-L-lysine  (intracellular)
   Genes: MetaCyc_GJ7O_4537_MONOMER

389. MNXR64061_i, EC 6.4.1.3
   H(+) + 2-carboxyl-cerotoyl-CoA <-> hexacosanoyl-CoA + CO(2)  (intracellular)
   Genes: MetaCyc_GJ7O_1186_MONOMER or MetaCyc_GJ7O_2536_MONOMER

390. MNXR62047_i, EC 2.3.1.74
   3 H(+) + 4-coumaroyl-CoA + 3 malonyl-CoA <-> 4 CoA + 2',4,4',6'-tetrahydroxychalcone + 3 CO(2)  (intracellular)
   Genes: MetaCyc_GJ7O_1385_MONOMER

391. MNXR63205_i, EC 2.3.1.170
   4 H(+) + 4-coumaroyl-CoA + NADPH + 3 malonyl-CoA <-> 4 CoA + 3 CO(2) + isoliquiritigenin + H2O + NADP(+)  (intracellular)
   Genes: MetaCyc_GJ7O_1385_MONOMER

392. MNXR62387_i, EC 2.3.1.-
   3 H(+) + p-dihydrocoumaroyl-CoA + 3 malonyl-CoA <-> 4 CoA + 3 CO(2) + phloretin  (intracellular)
   Genes: MetaCyc_GJ7O_1385_MONOMER

393. MNXR63361_i, EC 2.3.1.-
   3 H(+) + 3 malonyl-CoA + (E)-cinnamoyl-CoA(4-) <-> 4 CoA + 3 CO(2) + pinocembrin chalcone  (intracellular)
   Genes: MetaCyc_GJ7O_1385_MONOMER

394. MNXR63397_i, EC 2.3.1.-
   H(+) + 2 malonyl-CoA + isovaleryl-CoA <-> 3 CoA + 2 CO(2) + 6-isobutyl-4-hydroxy-2-pyrone  (intracellular)
   Genes: MetaCyc_GJ7O_1385_MONOMER

395. MNXR11510_i, EC 6.3.4.6
   2 H(+) + urea-1-carboxylate + ADP + phosphate <-> urea + CO(2) + H2O + ATP  (intracellular)
   Genes: MetaCyc_GJ7O_2347_MONOMER

396. R03758 (MNXR731_i), EC 1.1.1.103
   2 H(+) + L-2-amino-3-oxobutanoate <-> ammonioacetone + CO(2)  (intracellular)
   KEGG R03758

397. MNXR21898_i
   H(+) + N,N-dihydroxy-L-phenylalaninate <-> CO(2) + H2O + N-benzylformamide  (intracellular)

398. MNXR21897_i
   N-benzylformamide <-> (Z)-phenylacetaldoxime  (intracellular)

399. MNXR22623_i, EC 1.14.13.124
   2 H(+) + 2 dioxygen + 2 NADPH + L-phenylalanine <-> CO(2) + 3 H2O + N-benzylformamide + 2 NADP(+)  (intracellular)

400. MNXR52040_i, EC 1.1.5.6
   2 H(+) + formate + a menaquinone <-> H(+) + CO(2) + a menaquinol  (intracellular)
   Genes: MetaCyc_GJ7O_2935_MONOMER

401. MNXR63934_i, EC 1.3.5.3
   protoporphyrinogen(2-) + 3 a menaquinone <-> 3 a menaquinol + Protoporphyrin  (intracellular)

402. MNXR63898_i, EC 1.12.99.6
   2 H(+) + H2 + a menaquinone <-> 2 H(+) + a menaquinol  (intracellular)
   Genes: MetaCyc_GJ7O_447_MONOMER or MetaCyc_GJ7O_448_MONOMER

403. MNXR52112_i, EC 1.3.5.4
   succinate(2-) + a menaquinone <-> a menaquinol + fumarate(2-)  (intracellular)
   Genes: MetaCyc_GJ7O_4613_MONOMER

404. MNXR52452_i, EC 1.1.5.4
   a menaquinol + oxaloacetate <-> a menaquinone + (S)-malate  (intracellular)

405. MNXR22505_i, EC 4.3.2.1
   L-canavanine + fumarate(2-) <-> canavaninosuccinate  (intracellular)
   Genes: MetaCyc_GJ7O_41_MONOMER

406. MNXR20784_i, EC 6.3.4.5
   H(+) + canavaninosuccinate + diphosphate(3-) + AMP <-> O-ureidohomoserine + ATP + L-aspartate(1-)  (intracellular)
   Genes: MetaCyc_GJ7O_4663_MONOMER

407. MNXR22552_i, EC 1.1.1.-
   NADH(2-) + CO(2) + D-ribulose 5-phosphate(2-) <-> 6-phosphonatooxy-D-gluconate + NAD(+)  (intracellular)

408. MNXR61938_i, EC 6.5.1.2
   DNA + NAD(+) + (deoxynucleotides)(m) <-> AMP + beta-nicotinamide D-ribonucleotide + (deoxynucleotides)(m)  (intracellular)
   Genes: MetaCyc_GJ7O_338_MONOMER

409. Dihydrolipoamide:NAD+ oxidoreductase (MNXR55548_i), EC 1.8.1.4
   H(+) + NADH(2-) + lipoamide <-> (R)-dihydrolipoamide + NAD(+)  (intracellular)
   Genes: MetaCyc_GJ7O_532_MONOMER or MetaCyc_GJ7O_4535_MONOMER
   KEGG R01698

410. MNXR55828_i, EC 2.3.1.12
   (R)-dihydrolipoamide + acetyl-CoA(4-) <-> CoA + S-acetyldihydrolipoamide  (intracellular)
   Genes: MetaCyc_GJ7O_531_MONOMER

411. MNXR61473_i, EC 1.8.1.4
   H(+) + NADH(2-) + a [lipoyl-carrier protein] N6-lipoyl-L-lysine <-> a [lipoyl-carrier protein] N6-dihydrolipoyl-L-lysine + NAD(+)  (intracellular)
   Genes: MetaCyc_GJ7O_532_MONOMER or MetaCyc_GJ7O_4535_MONOMER

412. MNXR22918_i, EC 1.8.1.4
   H(+) + NADH(2-) + an [apo BCAA dehydrogenase E2 protein] N6-lipoyl-L-lysine <-> an [apo BCAA dehydrogenase E2 protein] N6-dihydrolipoyl-L-lysine + NAD(+)  (intracellular)

413. MNXR22917_i, EC 1.8.1.4
   H(+) + NADH(2-) + a [2-oxoglutarate dehydrogenase E2 protein] N6-lipoyl-L-lysine <-> a [2-oxoglutarate dehydrogenase E2 protein] N6-dihydrolipoyl-L-lysine + NAD(+)  (intracellular)

414. MNXR20352_i, EC 1.18.1.3
   H(+) + 2 a reduced [2Fe-2S] ferredoxin + NAD(+) <-> NADH(2-) + 2 an oxidized [2Fe-2S] ferredoxin  (intracellular)
   Genes: MetaCyc_GJ7O_1752_MONOMER or MetaCyc_GJ7O_3106_MONOMER

415. MNXR22092_i, EC 1.18.1.3
   H(+) + a reduced 2[4Fe-4s] ferredoxin + NAD(+) <-> NADH(2-) + an oxidized 2[4Fe-4s] ferredoxin  (intracellular)
   Genes: MetaCyc_GJ7O_1752_MONOMER or MetaCyc_GJ7O_3106_MONOMER

416. RXN66-479
   phytenal: C20H38O + NAD(+) + H2O <-> phytenate: C20H37O2 + NADH(2-) + 2 H(+)  (intracellular)
   Genes: MetaCyc_GJ7O_191_MONOMER or MetaCyc_GJ7O_247_MONOMER or MetaCyc_GJ7O_3548_MONOMER or MetaCyc_GJ7O_3618_MONOMER

417. MNXR64144_i, EC 1.2.1.-
   H2O + fatty aldehyde + NAD(+) <-> 2 H(+) + NADH(2-) + a 2,3,4-saturated fatty acid  (intracellular)
   Genes: MetaCyc_GJ7O_191_MONOMER or MetaCyc_GJ7O_247_MONOMER or MetaCyc_GJ7O_3548_MONOMER or MetaCyc_GJ7O_3618_MONOMER

418. MNXR64197_i, EC 3.1.2.2
   H2O + a 2,3,4-saturated fatty acyl CoA <-> H(+) + CoA + a 2,3,4-saturated fatty acid  (intracellular)

419. MNXR61858_i, EC 6.2.1.3
   diphosphate(3-) + AMP + a 2,3,4-saturated fatty acyl CoA <-> CoA + ATP + a 2,3,4-saturated fatty acid  (intracellular)
   Genes: MetaCyc_GJ7O_1938_MONOMER or MetaCyc_GJ7O_3861_MONOMER or MetaCyc_GJ7O_4914_MONOMER or MetaCyc_GJ7O_2195_MONOMER

420. MNXR61936_i, EC 1.3.1.76
   2 H(+) + NADH(2-) + sirohydrochlorin <-> H(+) + precorrin-2(7-) + NAD(+)  (intracellular)
   Genes: MetaCyc_GJ7O_1164_MONOMER

421. MNXR63613_i, EC 4.99.1.3
   4 H(+) + cobalt-precorrin-2 <-> precorrin-2(7-) + Co(2+)  (intracellular)

422. MNXR24001_i, EC 1.2.1.3
   H2O + NAD(+) + 3-dimethylsulfoniopropionaldehyde <-> 2 H(+) + NADH(2-) + S,S-dimethyl-beta-propiothetin  (intracellular)
   Genes: MetaCyc_GJ7O_191_MONOMER or MetaCyc_GJ7O_247_MONOMER or MetaCyc_GJ7O_3548_MONOMER or MetaCyc_GJ7O_3618_MONOMER

423. MNXR22555_i, EC 1.2.1.3
   H2O + D-glyceraldehyde 3-phosphate + NAD(+) <-> 2 H(+) + NADH(2-) + 3-phospho-D-glycerate  (intracellular)
   Genes: MetaCyc_GJ7O_191_MONOMER or MetaCyc_GJ7O_247_MONOMER or MetaCyc_GJ7O_3548_MONOMER or MetaCyc_GJ7O_3618_MONOMER

424. MNXR62414_i, EC 1.2.1.3
   2 H(+) + NADH(2-) + (2-trans-6-trans)-farnesoate <-> (2E,6E)-farnesal + H2O + NAD(+)  (intracellular)
   Genes: MetaCyc_GJ7O_191_MONOMER or MetaCyc_GJ7O_247_MONOMER or MetaCyc_GJ7O_3548_MONOMER or MetaCyc_GJ7O_3618_MONOMER

425. MNXR20704_i, EC 1.2.1.3
   H2O + octanal + NAD(+) <-> 2 H(+) + NADH(2-) + octanoate  (intracellular)
   Genes: MetaCyc_GJ7O_178_MONOMER or MetaCyc_GJ7O_191_MONOMER or MetaCyc_GJ7O_247_MONOMER or MetaCyc_GJ7O_3548_MONOMER or MetaCyc_GJ7O_3618_MONOMER

426. MNXR64148_i, EC 1.2.1.-
   H2O + fatty aldehyde + NAD(+) <-> 2 H(+) + NADH(2-) + a straight chain 2,3,4-saturated fatty acid  (intracellular)

427. MNXR64149_i, EC 6.2.1.-
   diphosphate(3-) + AMP + a straight chain 2,3,4-saturated fatty acyl CoA <-> CoA + ATP + a straight chain 2,3,4-saturated fatty acid  (intracellular)
   Genes: MetaCyc_GJ7O_1938_MONOMER or MetaCyc_GJ7O_3861_MONOMER or MetaCyc_GJ7O_4914_MONOMER

428. MNXR37719_i, EC 1.5.1.-
   5,6,7,8-tetrahydrobiopterin + NAD(+) <-> H(+) + NADH(2-) + 7,8-dihydrobiopterin  (intracellular)

429. MNXR37718_i, EC 4.2.1.96
   4a-hydroxytetrahydrobiopterin <-> H2O + 7,8-dihydrobiopterin  (intracellular)
   Genes: MetaCyc_GJ7O_1636_MONOMER

430. MNXR23934_i, EC 1.3.1.9
   H(+) + NADH(2-) + a trans-octadec-2-enoyl-[acp] <-> a stearoyl-[acp] + NAD(+)  (intracellular)
   Genes: MetaCyc_GJ7O_2960_MONOMER or MetaCyc_GJ7O_4050_MONOMER or MetaCyc_GJ7O_4769_MONOMER

431. MNXR20330_i, EC 1.3.1.9
   H(+) + NADH(2-) + a trans-2-enoyl-[acyl-carrier protein] <-> a 2,3,4-saturated fatty acyl-[acp] + NAD(+)  (intracellular)
   Genes: MetaCyc_GJ7O_2960_MONOMER or MetaCyc_GJ7O_4050_MONOMER or MetaCyc_GJ7O_4769_MONOMER

432. MNXR36837_i, EC 2.3.1.41
   CO(2) + a 3-oxoacyl-[acp] + holo-[acyl-carrier protein] <-> a 2,3,4-saturated fatty acyl-[acp] + a malonyl-[acp]  (intracellular)
   Genes: MetaCyc_GJ7O_69_MONOMER or MetaCyc_GJ7O_2054_MONOMER or MetaCyc_GJ7O_2663_MONOMER or MetaCyc_GJ7O_4768_MONOMER

433. MNXR64009_i, EC 2.3.1.41
   a cis-delta17-C36:1-[acp] + a malonyl-[acp] <-> a cis-delta19-3-oxo-C38:1-[acp] + CO(2) + holo-[acyl-carrier protein]  (intracellular)
   Genes: MetaCyc_GJ7O_69_MONOMER or MetaCyc_GJ7O_2054_MONOMER or MetaCyc_GJ7O_2663_MONOMER or MetaCyc_GJ7O_4768_MONOMER

434. MNXR64020_i, EC 2.3.1.41
   a cis-delta11-3-oxo-C30:1-[acp] + CO(2) + holo-[acyl-carrier protein] <-> a cis-delta9-C28:1-[acp] + a malonyl-[acp]  (intracellular)
   Genes: MetaCyc_GJ7O_69_MONOMER or MetaCyc_GJ7O_2054_MONOMER or MetaCyc_GJ7O_2663_MONOMER or MetaCyc_GJ7O_4768_MONOMER

435. MNXR64045_i, EC 2.3.1.41
   a cis-delta5-C24:1-[acp] + a malonyl-[acp] <-> a cis-delta7-3-oxo-C26:1-[acp] + CO(2) + holo-[acyl-carrier protein]  (intracellular)
   Genes: MetaCyc_GJ7O_69_MONOMER or MetaCyc_GJ7O_2054_MONOMER or MetaCyc_GJ7O_2663_MONOMER or MetaCyc_GJ7O_4768_MONOMER

436. MNXR37885_i, EC 2.3.1.41
   CO(2) + a 3-oxo-palmitoyl-[acp] + holo-[acyl-carrier protein] <-> a myristoyl-[acp] + a malonyl-[acp]  (intracellular)
   Genes: MetaCyc_GJ7O_69_MONOMER or MetaCyc_GJ7O_2054_MONOMER or MetaCyc_GJ7O_2663_MONOMER or MetaCyc_GJ7O_4768_MONOMER

437. MNXR64034_i, EC 2.3.1.41
   a cis-delta11-C30:1-[acp] + a malonyl-[acp] <-> a cis-delta13-3-oxo-C32:1-[acp] + CO(2) + holo-[acyl-carrier protein]  (intracellular)
   Genes: MetaCyc_GJ7O_69_MONOMER or MetaCyc_GJ7O_2054_MONOMER or MetaCyc_GJ7O_2663_MONOMER or MetaCyc_GJ7O_4768_MONOMER

438. MNXR64047_i, EC 2.3.1.41
   a cis-delta13-C32:1-[acp] + a malonyl-[acp] <-> a cis-delta15-3-oxo-C34:1-[acp] + CO(2) + holo-[acyl-carrier protein]  (intracellular)
   Genes: MetaCyc_GJ7O_69_MONOMER or MetaCyc_GJ7O_2054_MONOMER or MetaCyc_GJ7O_2663_MONOMER or MetaCyc_GJ7O_4768_MONOMER

439. MNXR64038_i, EC 2.3.1.41
   a cis-docos-3-enoyl-[acp] + a malonyl-[acp] <-> a cis-delta5-3-oxo-C24:1-[acp] + CO(2) + holo-[acyl-carrier protein]  (intracellular)
   Genes: MetaCyc_GJ7O_69_MONOMER or MetaCyc_GJ7O_2054_MONOMER or MetaCyc_GJ7O_2663_MONOMER or MetaCyc_GJ7O_4768_MONOMER

440. MNXR37884_i, EC 2.3.1.41
   CO(2) + a 3-oxo-myristoyl-[acp] + holo-[acyl-carrier protein] <-> a dodecanoyl-[acp] + a malonyl-[acp]  (intracellular)

441. MNXR37881_i, EC 2.3.1.41
   CO(2) + a 3-oxo-octanoyl-[acp] + holo-[acyl-carrier protein] <-> a malonyl-[acp] + a hexanoyl-[acp]  (intracellular)

442. MNXR24531_i, EC 2.3.1.41
   CoA + CO(2) + a 3-oxo-behenoyl-[acp] <-> icosanoyl-CoA(4-) + a malonyl-[acp]  (intracellular)
   Genes: MetaCyc_GJ7O_69_MONOMER or MetaCyc_GJ7O_2054_MONOMER or MetaCyc_GJ7O_2663_MONOMER or MetaCyc_GJ7O_4768_MONOMER

443. MNXR61508_i, EC 2.3.1.41
   CO(2) + a 3-oxoacyl-[acp] + holo-[acyl-carrier protein] <-> a malonyl-[acp] + acyl-[acyl-carrier protein]  (intracellular)
   Genes: MetaCyc_GJ7O_69_MONOMER or MetaCyc_GJ7O_2054_MONOMER or MetaCyc_GJ7O_2663_MONOMER or MetaCyc_GJ7O_4768_MONOMER

444. MNXR47463_i, EC 2.3.1.41
   CO(2) + an acetoacetyl-[acp] + holo-[acyl-carrier protein] <-> acetyl-[acyl-carrier protein] + a malonyl-[acp]  (intracellular)

445. MNXR37883_i, EC 2.3.1.41
   CO(2) + a 3-oxo-dodecanoyl-[acp] + holo-[acyl-carrier protein] <-> a decanoyl-[acp] + a malonyl-[acp]  (intracellular)

446. MNXR23951_i, EC 1.3.1.9
   H(+) + NADH(2-) + a trans-Δ2-decenoyl-[acp] <-> a decanoyl-[acp] + NAD(+)  (intracellular)

447. MNXR23949_i, EC 1.3.1.9
   H(+) + NADH(2-) + a trans hex-2-enoyl-[acp] <-> a hexanoyl-[acp] + NAD(+)  (intracellular)

448. MNXR63793_i, EC 2.3.1.41
   H(+) + a hexanoyl-[acp] + malonyl-CoA <-> CoA + CO(2) + a 3-oxo-octanoyl-[acp]  (intracellular)
   Genes: MetaCyc_GJ7O_69_MONOMER or MetaCyc_GJ7O_2054_MONOMER or MetaCyc_GJ7O_2663_MONOMER or MetaCyc_GJ7O_4768_MONOMER

449. MNXR63788_i, EC 2.3.1.41
   H(+) + a palmitoyl-[acp] + malonyl-CoA <-> a 3-oxo-stearoyl-[acp] + CoA + CO(2)  (intracellular)
   Genes: MetaCyc_GJ7O_69_MONOMER or MetaCyc_GJ7O_2054_MONOMER or MetaCyc_GJ7O_2663_MONOMER or MetaCyc_GJ7O_4768_MONOMER

450. MNXR62608_i, EC 4.1.1.32
   CO(2) + phosphoenolpyruvate + IDP <-> ITP(3-) + oxaloacetate  (intracellular)
   Genes: MetaCyc_GJ7O_4403_MONOMER

451. MNXR20228_i, EC 4.1.3.34
   oxaloacetate + a [citrate-lyase] (acetyl form) <-> a [citrate-lyase] (citryl form)  (intracellular)
   Genes: MetaCyc_GJ7O_1942_MONOMER or MetaCyc_GJ7O_4607_MONOMER

452. MNXR20229_i, EC 2.8.3.10
   citrate + a [citrate-lyase] (acetyl form) <-> a [citrate-lyase] (citryl form) + acetate  (intracellular)

453. MNXR20224_i, EC 6.2.1.22
   acetate + ATP + a [citrate-lyase] (thiol form) <-> diphosphate(3-) + AMP + a [citrate-lyase] (acetyl form)  (intracellular)

454. MNXR19391_i, EC 2.3.1.49
   S-acetylphosphopantotheine(2-) + a [citrate-lyase] (thiol form) <-> D-pantetheine 4'-phosphate + a [citrate-lyase] (acetyl form)  (intracellular)

455. MNXR20227_i, EC 3.1.2.16
   6 H2O + a [citrate-lyase] (acetyl form) <-> 6 acetate + a [citrate-lyase] (thiol form)  (intracellular)

456. phenyl acetate acetylhydrolase (MNXR35585_i), EC 3.1.1.2
   H2O + phenyl acetate <-> H(+) + acetate + phenol  (intracellular)
   Genes: MetaCyc_GJ7O_4586_MONOMER
   KEGG R01241, R07342

457. aryl-sulfate sulfohydrolase (MNXR59230_i), EC 3.1.6.1
   H(+) + phenol + sulfate <-> aryl sulfate + H2O  (intracellular)
   Genes: MetaCyc_GJ7O_310_MONOMER or MetaCyc_GJ7O_1736_MONOMER or MetaCyc_GJ7O_1744_MONOMER or MetaCyc_GJ7O_3631_MONOMER
   KEGG R01243

458. O-acetyl-L-homoserine:methanethiol 3-amino-3-carboxypropyltransferase (MNXR585_i), EC 2.5.1.49, 4.2.99.10
   H(+) + acetate + L-methionine zwitterion <-> methanethiol + O-acetyl-L-homoserine zwitterion  (intracellular)
   Genes: MetaCyc_GJ7O_2506_MONOMER
   KEGG R00651

459. RXN-14007
   1-methylthio-xylulose 5-phosphate: C6H11O7PS + 2 H(+) <-> 1-deoxy-D-xylulose 5-phosphate(2-) + methanethiol  (intracellular)

460. R07464 (MNXR17318_i)
   4-methyl-5-(2-phosphonatooxyethyl)thiazole(2-) <-> C15815 + 1-deoxy-D-xylulose 5-phosphate(2-) + L-tyrosine zwitterion  (intracellular)
   Genes: HYPMC_0733
   KEGG R07464

461. R07465 (MNXR17319_i)
   2-iminoacetate + C15815 + L-tyrosine zwitterion <-> 4-methyl-5-(2-phosphonatooxyethyl)thiazole(2-)  (intracellular)
   Genes: HYPMC_0733
   KEGG R07465

462. MNXR24802_i, EC 2.8.1.10
   2-iminoacetate + 1-deoxy-D-xylulose 5-phosphate(2-) + a thiocarboxy-adenylated-[ThiS-Protein] <-> a ThiS sulfur-carrier protein + 2 H2O + (R,Z)- 2-(2-carboxy-4-methylthiazol-5(2H)-ylidene)ethyl phosphate  (intracellular)
   Genes: MetaCyc_GJ7O_730_MONOMER

463. MNXR24017_i, EC 2.7.7.73
   diphosphate(3-) + a carboxy-adenylated-[ThiS sulfur-carrier protein] <-> a ThiS sulfur-carrier protein + ATP  (intracellular)

464. L-phenylalanine,tetrahydrobiopterin:oxygen oxidoreductase(4-hydroxylating) (MNXR4244_i), EC 1.14.16.1
   5,6,7,8-tetrahydrobiopterin + dioxygen + L-phenylalanine <-> 4a-hydroxytetrahydrobiopterin + L-tyrosine zwitterion  (intracellular)
   KEGG R07211

465. MNXR32316_i, EC 2.1.1.152
   H(+) + S-adenosyl-L-homocysteine + acetate + precorrin-6A <-> precorrin-5(8-) + S-adenosyl-L-methionine + H2O  (intracellular)
   Genes: MetaCyc_GJ7O_4282_MONOMER

466. MNXR35271_i, EC 2.1.1.64
   H(+) + S-adenosyl-L-homocysteine + ubiquinol-9 <-> S-adenosyl-L-methionine + 3-demethylubiquinol-9  (intracellular)
   Genes: MetaCyc_GJ7O_3173_MONOMER or MetaCyc_GJ7O_4918_MONOMER

467. MNXR23718_i, EC 2.1.1.64
   H(+) + ubiquinol-7 + S-adenosyl-L-homocysteine <-> S-adenosyl-L-methionine + 3-demethylubiquinol-7  (intracellular)
   Genes: MetaCyc_GJ7O_3173_MONOMER or MetaCyc_GJ7O_4918_MONOMER

468. MNXR1632_i, EC 2.1.1.64
   H(+) + S-adenosyl-L-homocysteine + ubiquinol-8 <-> S-adenosyl-L-methionine + 3-demethylubiquinol-8  (intracellular)
   Genes: MetaCyc_GJ7O_1341_MONOMER

469. MNXR13760_i, EC 2.1.1.64
   H(+) + S-adenosyl-L-homocysteine + ubiquinol-6 <-> S-adenosyl-L-methionine + 3-demethylubiquinol-6  (intracellular)
   Genes: MetaCyc_GJ7O_3173_MONOMER or MetaCyc_GJ7O_4918_MONOMER

470. MNXR23725_i, EC 2.1.1.64
   H(+) + S-adenosyl-L-homocysteine + ubiquinol-10 <-> S-adenosyl-L-methionine + 3-demethylubiquinol-10  (intracellular)

471. MNXR57390_i, EC 2.1.1.176
   H(+) + 5-methylcytosine967 in 16S rRNA + S-adenosyl-L-homocysteine <-> cytosine967 in 16S rRNA + S-adenosyl-L-methionine  (intracellular)
   Genes: MetaCyc_GJ7O_4818_MONOMER

472. MNXR49040_i, EC 2.8.1.6
   H(+) + biotin + 2 5'-deoxyadenosine + 2 L-methionine zwitterion + an unsulfurated sulfur acceptor <-> dethiobiotin(1-) + 2 S-adenosyl-L-methionine + S-sulfanyl-[acceptor]  (intracellular)
   Genes: MetaCyc_GJ7O_4448_MONOMER

473. MNXR49618_i
   an L-cysteine desulfurase + S-sulfanyl-[acceptor] <-> an [L-cysteine desulfurase]-S-sulfanyl-L-cysteine + a sulfur acceptor  (intracellular)
   Genes: MetaCyc_GJ7O_144_MONOMER or MetaCyc_GJ7O_1096_MONOMER or MetaCyc_GJ7O_1100_MONOMER or MetaCyc_GJ7O_3677_MONOMER or MetaCyc_GJ7O_3698_MONOMER

474. MNXR22265_i
   AMP + an L-cysteine desulfurase + a thiocarboxy-adenylated-[ThiS-Protein] <-> an [L-cysteine desulfurase]-S-sulfanyl-L-cysteine + a carboxy-adenylated-[ThiS sulfur-carrier protein]  (intracellular)

475. MNXR24160_i, EC 2.8.1.7
   L-cysteine zwitterion + an L-cysteine desulfurase <-> L-alanine zwitterion + an [L-cysteine desulfurase]-S-sulfanyl-L-cysteine  (intracellular)
   Genes: MetaCyc_GJ7O_144_MONOMER or MetaCyc_GJ7O_1096_MONOMER or MetaCyc_GJ7O_1100_MONOMER or MetaCyc_GJ7O_3677_MONOMER or MetaCyc_GJ7O_3698_MONOMER

476. MNXR22178_i, EC 2.8.1.11
   a carboxy-adenylated small subunit of molybdopterin synthase + an [L-cysteine desulfurase]-S-sulfanyl-L-cysteine <-> a thiocarboxylated small subunit of molybdopterin synthase + AMP + an L-cysteine desulfurase  (intracellular)
   Genes: MetaCyc_GJ7O_4762_MONOMER

477. MNXR63500_i, EC 2.8.1.12
   2 a small subunit of molybdopterin synthase + molybdopterin(3-) <-> 2 a thiocarboxylated small subunit of molybdopterin synthase + precursor Z + H2O  (intracellular)

478. MNXR9544_i, EC 4.1.99.18
   diphosphate(3-) + precursor Z <-> GTP  (intracellular)
   Genes: MetaCyc_GJ7O_4065_MONOMER

479. MNXR49832_i, EC 2.8.1.7
   L-cysteine zwitterion + a [ThiI sulfur-carrier protein]-L-cysteine <-> a [ThiI sulfur-carrier protein]-S-sulfanylcysteine + L-alanine zwitterion  (intracellular)
   Genes: MetaCyc_GJ7O_144_MONOMER or MetaCyc_GJ7O_1096_MONOMER or MetaCyc_GJ7O_1100_MONOMER or MetaCyc_GJ7O_3677_MONOMER or MetaCyc_GJ7O_3698_MONOMER

480. MNXR24016_i
   a ThiI sulfur-carrier protein + AMP + a thiocarboxy-adenylated-[ThiS-Protein] <-> a [ThiI sulfur-carrier protein]-S-sulfanylcysteine + a carboxy-adenylated-[ThiS sulfur-carrier protein]  (intracellular)

481. MNXR62633_i, EC 2.8.1.7
   H(+) + L-cysteine zwitterion + a sulfur acceptor <-> L-alanine zwitterion + S-sulfanyl-[acceptor]  (intracellular)
   Genes: MetaCyc_GJ7O_144_MONOMER or MetaCyc_GJ7O_1096_MONOMER or MetaCyc_GJ7O_1100_MONOMER or MetaCyc_GJ7O_3677_MONOMER or MetaCyc_GJ7O_3698_MONOMER

482. MNXR49860_i, EC 2.8.1.-
   H(+) + S-adenosyl-L-homocysteine + 5'-deoxyadenosine + L-methionine zwitterion + an unsulfurated sulfur acceptor + 2-methylthio-N-6-isopentyl adenosine-37 tRNA <-> 2 S-adenosyl-L-methionine + N-6-isopentyl adenosine-37 tRNA + S-sulfanyl-[acceptor]  (intracellular)
   Genes: MetaCyc_GJ7O_4612_MONOMER

483. MNXR24120_i, EC 2.4.99.17
   2 H(+) + an epoxyqueuosine34 in tRNA + adenine + L-methionine zwitterion <-> a 7-aminomethyl-7-deazaguanosine34 in tRNA + S-adenosyl-L-methionine  (intracellular)
   Genes: MetaCyc_GJ7O_1363_MONOMER

484. MNXR63854_i, EC 2.4.2.29
   7-ammoniomethyl-7-deazaguanine + a guanine34 in tRNA <-> a 7-aminomethyl-7-deazaguanosine34 in tRNA + guanine  (intracellular)
   Genes: MetaCyc_GJ7O_1365_MONOMER

485. MNXR62085_i, EC 2.4.2.29
   H(+) + queuine + a guanine34 in tRNA <-> guanine + queuosine at position 34 of a tRNA  (intracellular)
   Genes: MetaCyc_GJ7O_1365_MONOMER

486. MNXR49556_i
   an epoxyqueuosine34 in tRNA <-> queuosine at position 34 of a tRNA  (intracellular)
   Genes: MetaCyc_GJ7O_366_MONOMER

487. MNXR24172_i, EC 3.2.2.1
   H2O + guanosine <-> aldehydo-D-ribose + guanine  (intracellular)

488. MNXR20082_i, EC 3.2.2.7
   H2O + adenosine <-> adenine + aldehydo-D-ribose  (intracellular)

489. MNXR5507_i, EC 3.2.2.-
   H2O + cytidine <-> aldehydo-D-ribose + cytosine  (intracellular)

490. MNXR6175_i, EC 3.2.2.3
   H2O + uridine <-> uracil + aldehydo-D-ribose  (intracellular)

491. MNXR24255_i
   beta-D-ribose <-> aldehydo-D-ribose  (intracellular)

492. MNXR24137_i, EC 3.2.2.27
   uracil + an AP(apurinic or apyrimidinic) site created by glycosylic bond cleavage <-> a DNA with uracil  (intracellular)
   Genes: MetaCyc_GJ7O_1172_MONOMER or MetaCyc_GJ7O_2457_MONOMER

493. MNXR24277_i
   S-adenosyl-L-homocysteine + a methylated ribosomal protein L11 <-> S-adenosyl-L-methionine + a non-methylated ribosomal protein L11  (intracellular)
   Genes: MetaCyc_GJ7O_3199_MONOMER

494. R02961 (MNXR19359_i), EC 2.1.1.72
   H(+) + DNA-6-Methyl-Amino-Purines + S-adenosyl-L-homocysteine <-> DNA-Adenines + S-adenosyl-L-methionine  (intracellular)
   Genes: MetaCyc_GJ7O_3566_MONOMER or MetaCyc_GJ7O_4164_MONOMER or MetaCyc_GJ7O_4402_MONOMER
   KEGG R02961

495. MNXR24845_i, EC 2.1.1.33
   S-adenosyl-L-homocysteine + N7-methylguanine46 in tRNA <-> guanine46 in tRNA + S-adenosyl-L-methionine  (intracellular)
   Genes: MetaCyc_GJ7O_4781_MONOMER

496. MNXR62389_i, EC 2.1.1.197
   S-adenosyl-L-homocysteine + malonyl-CoA methyl ester <-> S-adenosyl-L-methionine + malonyl-CoA  (intracellular)

497. MNXR61852_i, EC 6.4.1.2
   H(+) + ADP + phosphate + malonyl-CoA <-> acetyl-CoA(4-) + ATP + bicarbonate  (intracellular)
   Genes: MetaCyc_GJ7O_3213_MONOMER or MetaCyc_GJ7O_4433_MONOMER

498. MNXR22361_i, EC 6.4.1.-
   H(+) + 3-oxo-24-(isopropanoyl)-cholest-4,24-dien-26-oyl-CoA + ADP + phosphate <-> 3-oxo-24-ethyl-cholest-4,24-dien-26-oyl-CoA + ATP + bicarbonate  (intracellular)

499. MNXR20175_i, EC 6.3.4.14
   H(+) + a carboxylated-biotinylated [BCCP dimer] + ADP + phosphate <-> ATP + bicarbonate + a biotinylated [BCCP dimer]  (intracellular)
   Genes: MetaCyc_GJ7O_3214_MONOMER

500. MNXR62080_i, EC 6.4.1.3
   H(+) + ADP + phosphate + (S)-methylmalonyl-CoA <-> ATP + bicarbonate + propanoyl-CoA  (intracellular)
   Genes: MetaCyc_GJ7O_1186_MONOMER or MetaCyc_GJ7O_2536_MONOMER

501. MNXR6776_i, EC 4.1.1.31
   oxaloacetate + phosphate <-> bicarbonate + phosphoenolpyruvate  (intracellular)
   Genes: MetaCyc_GJ7O_4403_MONOMER

502. R07641 (MNXR1067_i), EC 6.3.4.16, 6.3.5.5
   2 H(+) + carbamoyl phosphate(2-) + 2 ADP + phosphate <-> NH4(+) + 2 ATP + bicarbonate  (intracellular)
   Genes: MetaCyc_GJ7O_2135_MONOMER or MetaCyc_GJ7O_2140_MONOMER
   KEGG R07641

503. MNXR61515_i, EC 2.3.2.13
   an alkylamine + a [protein]-L-glutamine <-> NH4(+) + a protein-N5-alkylglutamine  (intracellular)
   Genes: MetaCyc_GJ7O_3330_MONOMER or MetaCyc_GJ7O_3345_MONOMER or MetaCyc_GJ7O_4386_MONOMER or MetaCyc_GJ7O_4455_MONOMER

504. 2,3-diaminopropanoate ammonia-lyase (adding water; pyruvate-forming) (MNXR1428_i), EC 4.3.1.15
   H(+) + 3-amino-L-alanine + H2O <-> 2 NH4(+) + pyruvate  (intracellular)
   Genes: MetaCyc_GJ7O_3549_MONOMER
   KEGG R00195

505. MNXR37616_i, EC 2.1.1.21
   H2O + N(5)-methyl-L-glutamine zwitterion + L-glutamate <-> H(+) + NH4(+) + N-methyl-L-glutamate(1-) + L-glutamate  (intracellular)
   Genes: MetaCyc_GJ7O_4374_MONOMER or MetaCyc_GJ7O_4375_MONOMER or MetaCyc_GJ7O_4376_MONOMER

506. MNXR37935_i, EC 6.3.2.17
   a 5,10-methylene-tetrahydrofolate + ATP + L-glutamate <-> a 5,10-methylene-tetrahydrofolate + ADP + phosphate  (intracellular)

507. MNXR37108_i, EC 6.3.2.17
   a tetrahydrofolate-glutamate + ATP + L-glutamate <-> a tetrahydrofolate-glutamate + ADP + phosphate  (intracellular)

508. MNXR63001_i
   L-glutamate + N-acetylglutaminylglutamine amide <-> L-glutamine zwitterion + N-acetylglutaminylglutamine  (intracellular)
   Genes: MetaCyc_GJ7O_3923_MONOMER

509. MNXR63000_i
   H(+) + CoA + H2O + N-acetylglutaminylglutamine <-> acetyl-CoA(4-) + 2 L-glutamine zwitterion  (intracellular)

510. MNXR1597_i, EC 2.3.1.57, 2.6.1.29
   H(+) + CoA + N(1)-acetylsperminium(3+) <-> acetyl-CoA(4-) + spermine(4+)  (intracellular)
   Genes: MetaCyc_GJ7O_1931_MONOMER

511. MNXR20296_i, EC 2.3.1.57
   H(+) + CoA + Aliphatic-N-Acetyl-Diamines <-> an aliphatic α,ω-diamine + acetyl-CoA(4-)  (intracellular)
   Genes: MetaCyc_GJ7O_1931_MONOMER

512. MNXR4886_i, EC 2.3.1.57
   H(+) + CoA + N(1)-acetylspermidine <-> spermidine(3+) + acetyl-CoA(4-)  (intracellular)

513. MNXR22346_i, EC 3.1.2.-
   H2O + 3-[(3aS,4S,5R,7aS)-5-hydroxy-7a-methyl-1-oxo-octahydro-1H-inden-4-yl]-3-oxopropanoyl-CoA <-> H(+) + 3-[(3aS,4S,5R,7aS)-5-hydroxy-7a-methyl-1-oxo-octahydro-1H-indene-4-carboxylate + acetyl-CoA(4-)  (intracellular)

514. MNXR22522_i
   2 H2O + acetyl-CoA(4-) <-> 5 H(+) + CoA + glyoxylate  (intracellular)

515. MNXR63650_i
   glyoxylate + propanoyl-CoA <-> (2R,3S)-β-methylmalyl-CoA  (intracellular)
   Genes: MetaCyc_GJ7O_4406_MONOMER

516. MNXR3074_i, EC 4.1.3.1
   D-threo-isocitrate(3-) <-> succinate(2-) + glyoxylate  (intracellular)

517. MNXR62931_i, EC 1.4.3.19
   H(+) + 2-iminoacetate + H2O <-> NH4(+) + glyoxylate  (intracellular)

518. MNXR63351_i
   2 H(+) + H2O + dioxygen + 4-Imidazolone-5-propanoate <-> NH4(+) + formate + 4-oxoglutaramate  (intracellular)

519. MNXR22526_i
   H(+) + formate + 5,6,7,8-tetrahydromethanopterin(3-) <-> N(5)-formyl-5,6,7,8-tetrahydromethanopterin(3-) + H2O  (intracellular)
   Genes: MetaCyc_GJ7O_1889_MONOMER